Organism: Antarctobacter aquimaris. Proteins placed by automatic annotation (unreviewed entries).

Member: glucose-1-phosphate adenylyltransferase (EC 2.7.7.27). Genes: glgC (MAA8898_00554, A0A238JVX9)
  alpha-D-glucose 1-phosphate + ATP + H(+) = ADP-alpha-D-glucose + diphosphate [RHEA:12120]
Member: starch synthase (EC 2.4.1.21). Genes: glgA1 (MAA8898_00553, A0A238JT97)
  [(1->4)-alpha-D-glucosyl](n) + ADP-alpha-D-glucose = [(1->4)-alpha-D-glucosyl](n+1) + ADP + H(+) [RHEA:18189]
Other members. Genes: glgB (MAA8898_00555, A0A238JTC8)

Pathway: glycogen biosynthesis (glycan biosynthesis) in Antarctobacter aquimaris.
